Organism: Mus musculus (translated from human by orthology)
Evidence: text mining, prediction, high-throughput screens or automatic expansion of pathway diagrams; not curated as such by hand

Text-mined or predicted regulation:
- Egf (Pro-epidermal growth factor) acts on [this gene product] [BEL-Large-Corpus; PMID 17081983]
- Runx1 regulates transcription of [this gene product] [PAZAR, DoRothEA confidence D; PMID 20019798]
- Transcription factors without a cited paper, each regulates transcription of [this gene product]: Cebpa, Ctcf, E2f1, Esr1, Ets1, Fos, Foxa1, Gata2, Gata3, Hnf4a, Mitf, Prdm14, Spi1, Stat1, Tfap2c, Tp53 [PAZAR, DoRothEA confidence D]; Nr3c1 [ENCODE-proximal]
- Phosphorylation at Thr39 by Egf [BEL-Large-Corpus; PMID 17081983]
- Phosphorylation at Ser40 by Egf [BEL-Large-Corpus; PMID 17081983]

Target: Ppfibp1
Identifier: Q8C8U0
Protein name: Liprin-beta-1